Thiamine biosynthesis in Syntrophus aciditrophicus SB

Genome GCF_000013405.1 (Thermodesulfobacteriota); 8 of 11 orthologous groups present.

- ThiC, 4-amino-2-methyl-5-hydroxymethylpyrimidine (HMP) synthase ThiC (COG0422; EC 4.1.99.17): SYN_RS06005 (WP_011417175.1, 427 aa)
- ThiD, Hydroxymethylpyrimidine/phosphomethylpyrimidine kinase (COG0351; EC 2.7.1.49;EC 2.7.4.7): SYN_RS06000 (WP_011417174.1, 293 aa)
- ThiS, Sulfur carrier protein ThiS (COG2104): SYN_RS09450 (WP_011417880.1, 67 aa)
- ThiE, Thiamine monophosphate synthase (COG0352; EC 2.5.1.3): SYN_RS09455 (WP_158302960.1, 224 aa), SYN_RS12815 (WP_148202581.1, 230 aa)
- ThiG, Thiazole synthase ThiGH, ThiG subunit (COG2022; EC 2.8.1.10): SYN_RS09445 (WP_011417879.1, 259 aa)
- ThiH, 2-iminoacetate synthase ThiH (COG1060; EC 4.1.99.19): SYN_RS05080 (WP_011416985.1, 464 aa), SYN_RS09440 (WP_011417878.1, 371 aa)
- ThiM, Hydroxyethylthiazole kinase (COG2145; EC 2.7.1.50): SYN_RS12810 (WP_011418605.1, 270 aa)
- ThiN, Thiamine pyrophosphokinase (COG1564; EC 2.7.6.2): SYN_RS05995 (WP_158302937.1, 223 aa)
Not found in this genome: ThiI (COG0301), ThiL (COG0611), ThiR (COG1992)
